A KEGG organism pathway
Organism: Granulicella tundricola (Prokaryotes > Bacteria > Acidobacteriota > Granulicella)
The steps and any description are KEGG's general ones. This genome's genes are matched to them by orthology.

Reactions:
* Geraniol => Geranial. Geraniol + NADP+ <=> Geranial + NADPH + H+ (R03581, EC 1.1.1.183). Catalysed by alcohol/geraniol dehydrogenase (NADP+): AciX9_1430.
* 3-Hydroxy-3-(4-methylpent-3-en-1-yl)glutaryl-CoA => 7-Methyl-3-oxo-6-octenoyl-CoA. 3-Hydroxy-3-(4-methylpent-3-en-1-yl)glutaryl-CoA <=> 7-Methyl-3-oxo-6-octenoyl-CoA + Acetate (R08090, EC 4.1.3.4). Catalysed by hydroxymethylglutaryl-CoA lyase: AciX9_1108.
* 7-Methyl-3-oxo-6-octenoyl-CoA => 5-Methylhex-4-enoyl-CoA. 7-Methyl-3-oxo-6-octenoyl-CoA + CoA <=> 5-Methylhex-4-enoyl-CoA + Acetyl-CoA (R08091, EC 2.3.1.16). Catalysed by acetyl-CoA acyltransferase: AciX9_2142.
* 5-Methyl-3-oxo-4-hexenoyl-CoA => 3-Methylcrotonyl-CoA. 5-Methyl-3-oxo-4-hexenoyl-CoA + CoA <=> 3-Methylcrotonyl-CoA + Acetyl-CoA (R08095, EC 2.3.1.16). Catalysed by acetyl-CoA acyltransferase: AciX9_2142.
* Nerol => cis-Citral. Nerol + NADP+ <=> cis-Citral + NADPH + H+ (R08083, EC 1.1.1.183). Catalysed by alcohol/geraniol dehydrogenase (NADP+): AciX9_1430.

The pathway described above: Pinene, camphor and geraniol degradation - Granulicella tundricola
KEGG pathway acm00907
Class: Metabolism > Metabolism of terpenoids and polyketides
